# Protein homeostasis > ubiquitin-proteasome system > ubiquitin-fold protein conjugation > MUB conjugation

Organism: Oryza alta
Source: MapMan bin assignment (PLAZA 5.0)

Protein homeostasis > ubiquitin-proteasome system > ubiquitin-fold protein conjugation > MUB conjugation > ubiquitin-fold protein (MUB) (8):
GWHGAZTO074836 GWHGAZTO024722 GWHGAZTO086442 GWHGAZTO072434 GWHGAZTO029275 GWHGAZTO020809 GWHGAZTO037598 GWHGAZTO078953

Protein homeostasis > ubiquitin-proteasome system > ubiquitin-fold protein conjugation > MUB conjugation > conjugation E2 protein (15):
- GWHGAZTO032006
- GWHGAZTO087666
- GWHGAZTO097106
- GWHGAZTO005693
- GWHGAZTO016320
- GWHGAZTO005692
- GWHGAZTO038980
- GWHGAZTO050637
- GWHGAZTO058018
- GWHGAZTO004213
- GWHGAZTO068052
- GWHGAZTO056539
- GWHGAZTO045994
- GWHGAZTO017558
- GWHGAZTO058019

Identifier: 19.2.2.5
Parent bin: Protein homeostasis > ubiquitin-proteasome system > ubiquitin-fold protein conjugation
Child terms with annotated genes: Protein homeostasis > ubiquitin-proteasome system > ubiquitin-fold protein conjugation > MUB conjugation > ubiquitin-fold protein (MUB) (8); Protein homeostasis > ubiquitin-proteasome system > ubiquitin-fold protein conjugation > MUB conjugation > conjugation E2 protein (15)
